Cellulose degradation in Obba rivulosa

Class: Glycan metabolism. Proteins placed by automatic annotation (unreviewed entries).

Other members. Genes: OBBRIDRAFT_627302 (A0A8E2ATI4), OBBRIDRAFT_627233 (A0A8E2DLP8), OBBRIDRAFT_788396 (A0A8E2J5R4)
